# Vitamin B6 metabolism - Streptococcus ratti
KEGG pathway srat00750
Organism: Streptococcus ratti (Prokaryotes > Bacteria > Bacilli > Streptococcus)
Genes are placed on KEGG's reference pathway by orthology. The organism may not use every step.
Class: Metabolism > Metabolism of cofactors and vitamins

Reactions
  2-Oxo-3-hydroxy-4-phosphobutanoate <=> O-Phospho-4-hydroxy-L-threonine. O-Phospho-4-hydroxy-L-threonine + 2-Oxoglutarate <=> 2-Oxo-3-hydroxy-4-phosphobutanoate + L-Glutamate (R05085, EC 2.6.1.52). Catalysed by phosphoserine aminotransferase: serC (FY406_06240).
  O-Phospho-4-hydroxy-L-threonine => 4-Hydroxy-L-threonine. O-Phospho-4-hydroxy-L-threonine + H2O <=> 4-Hydroxy-L-threonine + Orthophosphate (R05086, EC 4.2.3.1). Catalysed by threonine synthase: FY406_03205.
  Pyridoxal => Pyridoxal phosphate. ATP + Pyridoxal <=> ADP + Pyridoxal phosphate (R00174, EC 2.7.1.35). Catalysed by pyridoxine kinase: FY406_03765, FY406_08445.
  Pyridoxine => Pyridoxine phosphate. ATP + Pyridoxine <=> ADP + Pyridoxine phosphate (R01909, EC 2.7.1.35). Catalysed by pyridoxine kinase: FY406_03765, FY406_08445.
  Pyridoxamine => Pyridoxamine phosphate. ATP + Pyridoxamine <=> ADP + Pyridoxamine phosphate (R02493, EC 2.7.1.35). Catalysed by pyridoxine kinase: FY406_03765, FY406_08445.
